5-phospho-alpha-D-ribose 1-diphosphate biosynthesis in Bythopirellula goksoeyrii

Class: Metabolic intermediate biosynthesis. Proteins placed by automatic annotation (unreviewed entries).

Sub-pathway: 5-phospho-alpha-D-ribose 1-diphosphate from D-ribose 5-phosphate (route I)
Step 1 of 1: ribose-phosphate diphosphokinase (EC 2.7.6.1). Genes: prs (Pr1d_15440, A0A5B9Q9F3)
  D-ribose 5-phosphate + ATP = 5-phospho-alpha-D-ribose 1-diphosphate + AMP + H(+) [RHEA:15609]
